Organism: Equus caballus

Ligands in cell-cell communication lists:
1. AVP (Neurophysin 2 (Fragment)): listed by ConnectomeDB2025; inferred from the human pair; PMID 12446593, 15084136, 16158071, 8955347
2. OXT (Oxytocin-neurophysin 1 (Fragment)): listed by ConnectomeDB2025; inferred from the human pair; PMID 10519430, 10698266, 12660315, 1313946, 7475979

Receptor: OXTR